Succinyl-CoA degradation in Coptotermes formosanus

Class: Ketone metabolism. Proteins placed by automatic annotation (unreviewed entries).

Sub-pathway: acetoacetyl-CoA from succinyl-CoA
Step 1 of 1: 3-oxoacid CoA-transferase (EC 2.8.3.5). Genes: Cfor_09531 (A0A6L2PC75)
  a 3-oxo acid + succinyl-CoA = a 3-oxoacyl-CoA + succinate [RHEA:24564]
